EMBL GEMs Lacinutrix himadriensis E4 9a: Carbohydrates and related molecules
Organism: Lacinutrix himadriensis E4 9a
5 reactions and 2 genes.
The model file names no subsystems; reactions are grouped by the subsystem or pathway that their identifiers have in BiGG, VMH, KEGG or MetaCyc, so a group may be only a fragment of its pathway.

- H2O + NAD+ + Propanal => 2 H+ + NADH + Propionate (n-C3:0) in the cytosol. Aldehyde dehydrogenase  propanal  NAD, encoded by WP_055443797.1.
- H2O + Formamide => Formate + Ammonium in the cytosol. FORAMD (EC 3.5.1.49), no gene assigned.
- 2 Glyoxylate + H+ => CO2 + 2 Hydroxy 3 oxopropanoate in the cytosol. Glyoxalate carboligase (EC 4.1.1.47), encoded by WP_083478326.1.
- (R)-Glycerate + NAD+ <=> H+ + NADH + 2 Hydroxy 3 oxopropanoate in the cytosol. 2 hydroxy 3 oxopropionate reductase  NAD (EC 1.1.1, 1.1.1.60), no gene assigned.
- 2-Methylcitrate <=> Methylisocitrate in the cytosol. Methyl cis aconitase, no gene assigned.

Genes: WP_055443797.1, WP_083478326.1